One subsystem of EMBL GEMs Streptomyces griseoruber NRRL B 1818, a genome-scale metabolic model of Streptomyces griseoruber NRRL B 1818: 4 reactions and 1 gene.
The model file names no subsystems; reactions are grouped by the subsystem or pathway that their identifiers have in BiGG, VMH, KEGG or MetaCyc, so a group may be only a fragment of its pathway.

reaction | equation | compartment | EC | gene rule | PMID
3  nucleotidase  3  AMP | H2O + 3'-AMP => Adenosine + Phosphate | cytosol | 3.1.3.6 | WP_055639014.1 | -
3  nucleotidase  3  UMP | H2O + 3'-UMP => Phosphate + Uridine | cytosol | 3.1.3.6 | WP_055639014.1 | -
3  nucleotidase  3  cMP | H2O + 3'-cmp => Cytidine + Phosphate | cytosol | 3.1.3.6 | WP_055639014.1 | -
3  nucleotidase  guanosine 3  phosphate | H2O + 3'-GMP => Guanosine + Phosphate | cytosol | 3.1.3.6 | WP_055639014.1 | -

Subsystem: Nucleotides and nucleic acids